A KEGG organism pathway
Organism: Alistipes dispar (Prokaryotes > Bacteria > Bacteroidota > Alistipes)
Projected from a reference pathway through KEGG orthologs, so not all of it need apply to this organism.

## Reactions
  L-Tyrosine <=> 3-(4-Hydroxyphenyl)pyruvate. L-Tyrosine + 2-Oxoglutarate <=> 3-(4-Hydroxyphenyl)pyruvate + L-Glutamate (R00734, EC 2.6.1.9). Catalysed by histidinol-phosphate aminotransferase: hisC (A5CPEGH6_00180).
  Prephenate => 3-(4-Hydroxyphenyl)pyruvate. Prephenate + NAD+ <=> 3-(4-Hydroxyphenyl)pyruvate + CO2 + NADH + H+ (R01728, EC 1.3.1.12). Catalysed by prephenate dehydrogenase: A5CPEGH6_05910.

Name of this pathway: Novobiocin biosynthesis - Alistipes dispar
KEGG pathway ada00401
Class: Metabolism > Biosynthesis of other secondary metabolites
